# Usp25
Organism: Mus musculus (translated from human by orthology)
Identifier: P57080
Protein name: Ubiquitin carboxyl-terminal hydrolase 25

Regulation collected from pathway and interaction resources:
- Syk (Tyrosine-protein kinase SYK) inhibits Usp25 [HINT, HuRI, IntAct, Lit-BM-17, REACH, SIGNOR, Sparser; PMID 19909739, 32707033, 21516116, 25416956, 32296183, 34177595]
- Vrk2 (Serine/threonine-protein kinase VRK2) inhibits Usp25 [PhosphoSite, RLIMS-P, SIGNOR, iPTMnet; PMID 25755282]
- Ar (Androgen receptor) regulates transcription of Usp25 [HTRIdb; PMID 20610535]
- Foxp3 (Forkhead box protein P3) regulates transcription of Usp25 [HTRIdb; PMID 20554955]
- Transcription factors without a cited paper, each regulates transcription of Usp25: E2f4 [PAZAR, RegNetwork, TRED, DoRothEA confidence A]
- Phosphorylation at Thr681 by Vrk2 [PhosphoSite, RLIMS-P, SIGNOR; PMID 25755282]
- Phosphorylation at Tyr740 by Syk [REACH, SIGNOR, Sparser; PMID 19909739, 34177595]
- Phosphorylation at Ser745 by Vrk2 [PhosphoSite, SIGNOR; PMID 25755282]
- Binding partners, no direction known: Gdi1 [HINT, IntAct; PMID 33961781, 35914814]; Gm49325 [HINT, HuRI, IntAct, LMPID; PMID 18538659, 28538147, 35914814, 25416956, 32296183]; Rad23a [HuRI, IntAct; PMID 25416956, 31515488, 32296183, 32814053]; Rad23b [HINT, HuRI, IntAct; PMID 33961781, 35914814, 32296183]; Skil [HPRD, SPIKE; PMID 15231748]; Sumo2 [HINT, HuRI, IntAct, LMPID; PMID 18538659, 28538147, 35914814, 25416956, 32296183]; Sumo3 [HINT, HuRI, IntAct, LMPID; PMID 18538659, 28538147, 35914814, 25416956, 32296183]; Usp25 [BioGRID, HINT; PMID 19440361, 30478318, 30926242, 30926243, 35914814]